Organism: Homo sapiens

Components:
MCFD2 (Multiple coagulation factor deficiency protein 2, UniProt Q8NI22)
R3HDML (Peptidase inhibitor R3HDML, UniProt Q9H3Y0)

hu.MAP: huMAP3_11631.1
Evidence: machine learning method evidence used in automatic assertion (ECO:0008004)

Complex: Predicted complex MCFD2-R3HDML
Complex Portal accession: CPX-23926